Trehalose biosynthesis in Acidiplasma aeolicum

Class: Glycan biosynthesis. Proteins placed by automatic annotation (unreviewed entries).

Member: trehalose-phosphatase (EC 3.1.3.12). Genes: AOG54_03890 (A0A0Q1B466)
  alpha,alpha-trehalose 6-phosphate + H2O = alpha,alpha-trehalose + phosphate [RHEA:23420]
Other members. Genes: AOG54_01955 (A0A0Q1B8Q3)
